Carbohydrate-active enzymes of one genome, by CAZy family (locus or protein name [GenBank protein]).
Glycoside Hydrolases (GH) in 13 proteins; GlycosylTransferases (GT) in 21 proteins; Carbohydrate Esterases (CE) in 2 proteins; Carbohydrate-Binding Modules (CBM) in 5 proteins

GH1
  ASU36_09140 [ALO32269.1]
  ASU36_12965 [ALO32978.1]
GH13
  ASU36_14005 [ALO33169.1]
GH32
  ASU36_08190 [ALO32121.1]
GH73
  ASU36_06615 [ALO31866.1]
  ASU36_09735 [ALO32378.1]
  ASU36_02290 [ALO31063.1]
  ASU36_11545 [ALO32721.1]
GH170
  ASU36_12590 [ALO32912.1]
GHnc
  ASU36_07795 [ALO32048.1]
  ASU36_11110 [ALO32639.1]
  ASU36_08515 [ALO32176.1]
  ASU36_04910 [ALO31551.1]
GT2
  ASU36_11670 [ALO32745.1]
  ASU36_00615 [ALO30749.1]
  ASU36_12920 [ALO32971.1]
  ASU36_00955 [ALO30814.1]
  ASU36_11080 [ALO32633.1]
GT4
  ASU36_00235 [ALO30677.1]
  ASU36_11575 [ALO32727.1]
  ASU36_12450 [ALO32886.1]
  ASU36_12290 [ALO32855.1]
  ASU36_00230 [ALO30676.1]
  ASU36_02200 [ALO31045.1]
  ASU36_04670 [ALO31510.1]
GT8
  ASU36_11570 [ALO32726.1]
GT26
  ASU36_00595 [ALO30745.1]
GT28
  ASU36_02085 [ALO31029.1]
  ASU36_04460 [ALO31471.1]
GT51
  ASU36_07320 [ALO31957.1]
  ASU36_06375 [ALO31822.1]
  ASU36_04630 [ALO31502.1]
GT119
  ASU36_02595 [ALO31122.1]
  ASU36_08455 [ALO32165.1]
CE4
  ASU36_11680 [ALO32747.1]
CE9
  ASU36_00940 [ALO30811.1]
CBM50
  ASU36_04800 [ALO31533.1]
  ASU36_01235 [ALO30866.1]
  ASU36_12185 [ALO32836.1]
CBM50+CBM50
  ASU36_00750 [ALO30775.1]
CBM50+CBM50+CBM50
  ASU36_13950 [ALO33159.1]

The entry described above is Staphylococcus aureus XQ.